Organism: Sequoiadendron giganteum
Source: MapMan bin assignment (PLAZA 5.0)

Genes assigned to this bin (1):
- SEGI_26502

MapMan bin: Cell cycle organisation > organellar DNA replication > DNA primase and helicase (TWINKLE)
Identifier: 13.5.2
Parent bin: Cell cycle organisation > organellar DNA replication
